A KEGG organism pathway
Organism: Mannheimia bovis (Prokaryotes > Bacteria > other Gammaproteobacteria > Mannheimia)
Derived from the reference map by orthology, which does not show that the pathway is active here.

Reaction sequence 1:
(1) 3-Phospho-D-glycerate => 3-Phosphonooxypyruvate. 3-Phospho-D-glycerate + NAD+ <=> 3-Phosphonooxypyruvate + NADH + H+ (R01513, EC 1.1.1.95). Catalysed by D-3-phosphoglycerate dehydrogenase / 2-oxoglutarate reductase: serA (ICJ55_01050).
(2) 3-Phosphonooxypyruvate => O-Phospho-L-serine. O-Phospho-L-serine + 2-Oxoglutarate <=> 3-Phosphonooxypyruvate + L-Glutamate (R04173, EC 2.6.1.52). Catalysed by phosphoserine aminotransferase: serC (ICJ55_08275).
(3) O-Phospho-L-serine => L-Serine. O-Phospho-L-serine + H2O <=> L-Serine + Orthophosphate (R00582, EC 3.1.3.3). Catalysed by phosphoserine phosphatase: serB (ICJ55_10600).

Reaction sequence 2 (genes listed for only part of it):
(1) Glycine => L-Serine. 5,10-Methylenetetrahydrofolate + Glycine + H2O <=> Tetrahydrofolate + L-Serine (R00945, EC 2.1.2.1). Catalysed by glycine hydroxymethyltransferase: ICJ55_04915.
(2) L-Serine => Hydroxypyruvate. Reaction R00588. No gene is listed for this step.
(3) Hydroxypyruvate => D-Glycerate. D-Glycerate + NAD+ <=> Hydroxypyruvate + NADH + H+ (R01388, EC 1.1.1.29). Catalysed by glycerate dehydrogenase: ICJ55_10385.
(4) D-Glycerate => 2-Phospho-D-glycerate. Reaction R08572. No gene is listed for this step.
(5) 2-Phospho-D-glycerate <=> Phosphoenolpyruvate. 2-Phospho-D-glycerate <=> Phosphoenolpyruvate + H2O (R00658, EC 4.2.1.11). Catalysed by enolase 1/2/3: eno (ICJ55_09740).
(6) Phosphoenolpyruvate => Oxaloacetate. Orthophosphate + Oxaloacetate <=> H2O + Phosphoenolpyruvate + CO2 (R00345, EC 4.1.1.31). Catalysed by phosphoenolpyruvate carboxylase: ppc (ICJ55_06150).
(7) Oxaloacetate => (S)-Malate. (S)-Malate + NAD+ <=> Oxaloacetate + NADH + H+ (R00342, EC 1.1.1.37). Catalysed by malate dehydrogenase: mdh (ICJ55_10585).
(8) (S)-Malate => L-Malyl-CoA. Reaction R01256. No gene is listed for this step.
(9) L-Malyl-CoA => Glyoxylate. Reaction R00473. No gene is listed for this step.
(10) Glyoxylate => Glycine. Reaction R00588. No gene is listed for this step.

Reaction sequence 3 (genes listed for only part of it):
(1) Formaldehyde => Glycerone. Reaction R01440. No gene is listed for this step.
(2) Glycerone => Glycerone phosphate. Reaction R01011. No gene is listed for this step.
(3) Glycerone phosphate <=> D-Fructose 1,6-bisphosphate. D-Fructose 1,6-bisphosphate <=> Glycerone phosphate + D-Glyceraldehyde 3-phosphate (R01068, EC 4.1.2.13). Catalysed by fructose-bisphosphate aldolase, class II: fbaA (ICJ55_09960).
(4) D-Fructose 1,6-bisphosphate => D-Fructose 6-phosphate. D-Fructose 1,6-bisphosphate + H2O <=> D-Fructose 6-phosphate + Orthophosphate (R00762, EC 3.1.3.11). Catalysed by fructose-1,6-bisphosphatase II: glpX (ICJ55_07970); fructose-1,6-bisphosphatase I: fbp (ICJ55_00815).

Further reactions:
  Acetate <=> Acetyl phosphate. ATP + Acetate <=> ADP + Acetyl phosphate (R00315, EC 2.7.2.1). Catalysed by acetate kinase: ICJ55_07925.
  Acetyl phosphate <=> Acetyl-CoA. Acetyl-CoA + Orthophosphate <=> CoA + Acetyl phosphate (R00230, EC 2.3.1.8). Catalysed by phosphate acetyltransferase: pta (ICJ55_07930).
  (2R)-3-Sulfolactate => 3-Sulfopyruvate. (2R)-3-Sulfolactate + NAD+ <=> 3-Sulfopyruvate + NADH + H+ (R07136, EC 1.1.1.37). Catalysed by malate dehydrogenase: mdh.
  D-Fructose 6-phosphate => D-Fructose 1,6-bisphosphate. ATP + D-Fructose 6-phosphate <=> ADP + D-Fructose 1,6-bisphosphate (R00756, EC 2.7.1.11). Catalysed by 6-phosphofructokinase 1: pfkA (ICJ55_09640).
  L-Serine => 5,10-Methylenetetrahydromethanopterin. L-Serine + 5,6,7,8-Tetrahydromethanopterin <=> 5,10-Methylenetetrahydromethanopterin + Glycine + H2O (R09099, EC 2.1.2.1). Catalysed by glycine hydroxymethyltransferase: ICJ55_04915.
  2-Phospho-D-glycerate <=> 3-Phospho-D-glycerate (R01518, EC 5.4.2.11). Catalysed by 2,3-bisphosphoglycerate-dependent phosphoglycerate mutase: ICJ55_06695.
  Formate => CO2. Formate + NAD+ <=> H+ + CO2 + NADH (R00519, EC 1.17.1.9). Catalysed by formate dehydrogenase major subunit: fdnG (ICJ55_10245); formate dehydrogenase iron-sulfur subunit: fdxH (ICJ55_10250); formate dehydrogenase subunit gamma: ICJ55_10255.
  Trimethylamine N-oxide => Trimethylamine. Trimethylamine + 2 Ferricytochrome c + H2O <=> Trimethylamine N-oxide + 2 Ferrocytochrome c + 2 H+ (R02560, EC 1.7.2.3). Catalysed by trimethylamine-N-oxide reductase (cytochrome c): torA (ICJ55_02990); trimethylamine-N-oxide reductase (cytochrome c): torA (ICJ55_07810), ICJ55_07830.

Other genes on the map:
  ICJ55_02995: pentahemic C cytochrome [K03532]
  torD (ICJ55_02985): molecular chaperone TorD [K03533]
  ICJ55_07805: NapC/NirT family cytochrome c [K07821]

This pathway is Methane metabolism - Mannheimia bovis.
KEGG pathway mbos00680
Class: Metabolism > Energy metabolism

Modules complete in this genome:
  Serine biosynthesis, glycerate-3P => serine (M00020)
